# Folate transport and metabolism - Geoalkalibacter subterraneus
KEGG pathway gsb04981
Organism: Geoalkalibacter subterraneus (Prokaryotes > Bacteria > Thermodesulfobacteriota > Geoalkalibacter)
Genes are placed on KEGG's reference pathway by orthology. The organism may not use every step.
Class: Organismal Systems > Digestive system

[Genes]
  GSUB_12230: hypothetical protein [K01934; EC 6.3.3.2]
  GSUB_01900: hypothetical protein [K00287; EC 1.5.1.3]
  glyA (GSUB_07685): serine hydroxymethyltransferase [K00600; EC 2.1.2.1]
  GSUB_02800: 5-methyltetrahydrofolate--homocysteine methyltransferase [K00548; EC 2.1.1.13]
